Cytoskeleton organisation > actin and tubulin folding > CCT chaperonin folding complex > subunit epsilon (CCT5)
Malus domestica, MapMan bin assignment (PLAZA 5.0)

Identifier: 20.3.1.5
Parent bin: Cytoskeleton organisation > actin and tubulin folding > CCT chaperonin folding complex

Genes assigned to this bin (2):
- MD13G1106100
- MD16G1106300
